Pathway: Inositol phosphate metabolism - Corynebacterium maris
KEGG pathway cmd00562
Organism: Corynebacterium maris (Prokaryotes > Bacteria > Actinomycetota > Corynebacterium)
Derived from the reference map by orthology, which does not show that the pathway is active here.
Class: Metabolism > Carbohydrate metabolism

Reactions
  1D-myo-Inositol 3-phosphate => myo-Inositol. 1D-myo-Inositol 3-phosphate + H2O <=> myo-Inositol + Orthophosphate (R01187, EC 3.1.3.25). Catalysed by myo-inositol-1(or 4)-monophosphatase: B841_07555, B841_08470.
  Inositol 1-phosphate => myo-Inositol. Inositol 1-phosphate + H2O <=> myo-Inositol + Orthophosphate (R01185, EC 3.1.3.25). Catalysed by myo-inositol-1(or 4)-monophosphatase: B841_07555, B841_08470.
  Glycerone phosphate => D-Glyceraldehyde 3-phosphate. D-Glyceraldehyde 3-phosphate <=> Glycerone phosphate (R01015, EC 5.3.1.1). Catalysed by triosephosphate isomerase (TIM): tpiA (B841_07085).
  1D-myo-Inositol 3-phosphate => 1-Phosphatidyl-1D-myo-inositol 3-phosphate. 1D-myo-Inositol 3-phosphate + CDP-diacylglycerol <=> 1-Phosphatidyl-1D-myo-inositol 3-phosphate + CMP (R13328, EC 2.7.8.-). Catalysed by phosphatidylinositol phosphate synthase: B841_07455.
  myo-Inositol 4-phosphate => myo-Inositol. myo-Inositol 4-phosphate + H2O <=> myo-Inositol + Orthophosphate (R01186, EC 3.1.3.25). Catalysed by myo-inositol-1(or 4)-monophosphatase: B841_07555, B841_08470.
  D-Glucose 6-phosphate <=> 1D-myo-Inositol 3-phosphate (R07324, EC 5.5.1.4). Catalysed by myo-inositol-1-phosphate synthase: B841_00575.

Compounds on the reference map, across all species
Acetyl-CoA; D-Glucose 6-phosphate; Glycerone phosphate; D-Glyceraldehyde 3-phosphate; myo-Inositol; D-Glucuronate; 3-Oxopropanoate; D-Tagaturonate; 1,2-Diacyl-sn-glycerol; 2,4,6/3,5-Pentahydroxycyclohexanone; Inositol 1-phosphate; 1-Phosphatidyl-D-myo-inositol; Phytic acid; 1D-myo-Inositol 1,4-bisphosphate; 1D-myo-Inositol 1,3,4-trisphosphate; D-myo-Inositol 1,4,5-trisphosphate; 1D-myo-Inositol 1,3,4,5-tetrakisphosphate; 1-Phosphatidyl-1D-myo-inositol 4-phosphate; 1D-myo-Inositol 1,3,4,5,6-pentakisphosphate; myo-Inositol 4-phosphate; D-Bornesitol; L-Bornesitol; 1D-myo-Inositol 3-phosphate; D-myo-Inositol 1,3-bisphosphate; D-myo-Inositol 3,4-bisphosphate; 3D-3,5/4-Trihydroxycyclohexane-1,2-dione; 1D-myo-Inositol 1,3,4,6-tetrakisphosphate; 1D-myo-Inositol 3,4,5,6-tetrakisphosphate; 1-Phosphatidyl-1D-myo-inositol 3-phosphate; D-myo-Inositol 1,2,4,5,6-pentakisphosphate; Inositol 1,2,3,5,6-pentakisphosphate; 1-Phosphatidyl-D-myo-inositol 4,5-bisphosphate; Phosphatidylinositol-3,4,5-trisphosphate; scyllo-Inositol; 2-Deoxy-5-keto-D-gluconic acid; 2-Deoxy-5-keto-D-gluconic acid 6-phosphate; 1-Phosphatidyl-1D-myo-inositol 3,4-bisphosphate; 1D-myo-Inositol 1,4,5,6-tetrakisphosphate; 1-Phosphatidyl-1D-myo-inositol 3,5-bisphosphate; 1-Phosphatidyl-1D-myo-inositol 5-phosphate; 5-Deoxy-D-glucuronate; CDP-1L-myo-inositol; Bis(1L-myo-inositol)-3,1'-phosphate 1-phosphate; 1D-chiro-Inositol; 1-Keto-D-chiro-inositol; 3-Dehydro-scyllo-inosose; 5-Dehydro-L-gluconate

Related pathways
  Glycolysis / Gluconeogenesis; Citrate cycle (TCA cycle); Pentose and glucuronate interconversions; Glycerophospholipid metabolism
